Organism: Photobacterium ganghwense. Proteins placed by automatic annotation (unreviewed entries).

Sub-pathway: isopentenyl diphosphate from 1-deoxy-D-xylulose 5-phosphate
Step 1 of 6: 1-deoxy-D-xylulose-5-phosphate reductoisomerase (EC 1.1.1.267). Genes: dxr (ABT57_00200, A0A0J1KBM3)
  2-C-methyl-D-erythritol 4-phosphate + NADP(+) = 1-deoxy-D-xylulose 5-phosphate + NADPH + H(+) [RHEA:13717]
Step 2 of 6: 2-C-methyl-D-erythritol 4-phosphate cytidylyltransferase (EC 2.7.7.60). Genes: ispD (ABT57_19090, A0A0J1H408)
  2-C-methyl-D-erythritol 4-phosphate + CTP + H(+) = 4-CDP-2-C-methyl-D-erythritol + diphosphate [RHEA:13429]
Step 3 of 6: 4-(cytidine 5'-diphospho)-2-C-methyl-D-erythritol kinase (EC 2.7.1.148). Genes: ispE (ABT57_23195, A0A0J1JR09)
  4-CDP-2-C-methyl-D-erythritol + ATP = 4-CDP-2-C-methyl-D-erythritol 2-phosphate + ADP + H(+) [RHEA:18437]
Step 4 of 6: 2-C-methyl-D-erythritol 2,4-cyclodiphosphate synthase (EC 4.6.1.12). Genes: ispF (ABT57_19095, A0A0J1H447)
  4-CDP-2-C-methyl-D-erythritol 2-phosphate = 2-C-methyl-D-erythritol 2,4-cyclic diphosphate + CMP [RHEA:23864]
Step 5 of 6: (E)-4-hydroxy-3-methylbut-2-enyl-diphosphate synthase (flavodoxin) (EC 1.17.7.3). Genes: ispG (ABT57_17810, A0A0J1H7S3)
  (2E)-4-hydroxy-3-methylbut-2-enyl diphosphate + oxidized [flavodoxin] + H2O + 2 H(+) = 2-C-methyl-D-erythritol 2,4-cyclic diphosphate + reduced [flavodoxin] [RHEA:43604]
Step 6 of 6: 4-hydroxy-3-methylbut-2-enyl diphosphate reductase (EC 1.17.7.4). Genes: ispH (ABT57_17135, A0A0J1H7E7)
  isopentenyl diphosphate + 2 oxidized [2Fe-2S]-[ferredoxin] + H2O = (2E)-4-hydroxy-3-methylbut-2-enyl diphosphate + 2 reduced [2Fe-2S]-[ferredoxin] + 2 H(+) [RHEA:24488]
  dimethylallyl diphosphate + 2 oxidized [2Fe-2S]-[ferredoxin] + H2O = (2E)-4-hydroxy-3-methylbut-2-enyl diphosphate + 2 reduced [2Fe-2S]-[ferredoxin] + 2 H(+) [RHEA:24825]

Pathway: isopentenyl diphosphate biosynthesis via DXP pathway (isoprenoid biosynthesis) in Photobacterium ganghwense.
